Organism: Ureibacillus chungkukjangi. Proteins placed by automatic annotation (unreviewed entries).

Sub-pathway: glutathione from L-cysteine and L-glutamate
Step 1 of 2: glutamate--cysteine ligase (EC 6.3.2.2); glutathione synthase (EC 6.3.2.3). Genes: gshAB (BJ095_102347, A0A318TXD8)
  L-cysteine + L-glutamate + ATP = gamma-L-glutamyl-L-cysteine + ADP + phosphate + H(+) [RHEA:13285]
  gamma-L-glutamyl-L-cysteine + glycine + ATP = glutathione + ADP + phosphate + H(+) [RHEA:13557]

Pathway: glutathione biosynthesis (sulfur metabolism) in Ureibacillus chungkukjangi.
